Organism: Lonicera japonica
Source: MapMan bin assignment (PLAZA 5.0)

Genes assigned to this bin (1):
- Lj8C277T15

MapMan bin: DNA damage response > nucleotide excision repair (NER) > XPF-ERCC1 DNA repair endonuclease complex > endonuclease component XPF
Identifier: 14.6.4.1
Parent bin: DNA damage response > nucleotide excision repair (NER) > XPF-ERCC1 DNA repair endonuclease complex
